A KEGG organism pathway
Organism: Micromonospora cathayae (Prokaryotes > Bacteria > Actinomycetota > Micromonospora)
Derived from the reference map by orthology, which does not show that the pathway is active here.
Only part of this genome's gene assignments is listed here.

Reaction sequence 1 (genes listed for only part of it)
1. L-Aspartate => Iminoaspartate. Reaction R00481 or R07410 or R07407.
2. Iminoaspartate => Quinolinate. Quinolinate + 2 H2O + Orthophosphate <=> Iminoaspartate + Glycerone phosphate (R04292, EC 2.5.1.72). Catalysed by quinolinate synthase: nadA (PVK37_29065).
3. Quinolinate => Nicotinate D-ribonucleotide. Nicotinate D-ribonucleotide + Diphosphate + CO2 <=> Quinolinate + 5-Phospho-alpha-D-ribose 1-diphosphate (R03348, EC 2.4.2.19). Catalysed by nicotinate-nucleotide pyrophosphorylase (carboxylating): nadC (PVK37_04340).
4. Nicotinate D-ribonucleotide <=> Deamino-NAD+. ATP + Nicotinate D-ribonucleotide <=> Diphosphate + Deamino-NAD+ (R03005, EC 2.7.7.18). Catalysed by nicotinate-nucleotide adenylyltransferase: nadD (PVK37_31120).
5. Deamino-NAD+ => NAD+. Reaction R00189 or R00257.

Further reactions
  Nicotinate D-ribonucleoside <=> Nicotinate. Nicotinate D-ribonucleoside + Orthophosphate <=> Nicotinate + alpha-D-Ribose 1-phosphate + H+ (R02295, EC 2.4.2.1). Catalysed by purine-nucleoside phosphorylase: deoD (PVK37_04995).
  Deamino-NAD+ => Nicotinate D-ribonucleotide. Deamino-NAD+ + H2O <=> AMP + Nicotinate D-ribonucleotide (R03004, EC 3.6.1.22). Catalysed by NAD+ diphosphatase: nudC (PVK37_01405).
  NAD+ => Nicotinamide D-ribonucleotide. NAD+ + H2O <=> AMP + Nicotinamide D-ribonucleotide (R00103, EC 3.6.1.22). Catalysed by NAD+ diphosphatase: nudC.
  Nicotinamide D-ribonucleotide <=> NAD+. ATP + Nicotinamide D-ribonucleotide <=> Diphosphate + NAD+ (R00137, EC 2.7.7.18). Catalysed by nicotinate-nucleotide adenylyltransferase: nadD.
  Nicotinamide-beta-riboside <=> Nicotinamide. Nicotinamide-beta-riboside + Orthophosphate <=> Nicotinamide + alpha-D-Ribose 1-phosphate (R02294, EC 2.4.2.1). Catalysed by purine-nucleoside phosphorylase: deoD.

This pathway is Nicotinate and nicotinamide metabolism - Micromonospora cathayae.
KEGG pathway mcay00760
Class: Metabolism > Metabolism of cofactors and vitamins
